Heme biosynthesis in Actinomadura graeca 32-07

Genome GCF_019175365.1 (Actinomycetota); 10 of 14 orthologous groups present.

- GlnS, Glutamyl-tRNA synthetase (COG0008; EC 6.1.1.17): AGRA3207_RS38425 (WP_273699977.1, 463 aa)
  tRNA(Glu) + L-glutamate + ATP = L-glutamyl-tRNA(Glu) + AMP + diphosphate
- HemL, Glutamate-1-semialdehyde aminotransferase (COG0001; EC 5.4.3.8): AGRA3207_RS23715 (WP_231329239.1, 430 aa)
  (S)-4-amino-5-oxopentanoate = 5-aminolevulinate
- HemB, Delta-aminolevulinic acid dehydratase (porphobilinogen synthase) (COG0113; EC 4.2.1.24): AGRA3207_RS23700 (WP_231329237.1, 326 aa)
  2 5-aminolevulinate = porphobilinogen + 2 H2O + H(+)
- HemC, Porphobilinogen deaminase (COG0181; EC 2.5.1.61): AGRA3207_RS23690 (WP_231336358.1, 292 aa)
  4 porphobilinogen + H2O = hydroxymethylbilane + 4 NH4(+)
- HemD, Uroporphyrinogen-III synthase (COG1587; EC 4.2.1.75): AGRA3207_RS23695 (WP_231336359.1, 506 aa), AGRA3207_RS36155 (WP_231331809.1, 396 aa)
  hydroxymethylbilane = uroporphyrinogen III + H2O
- HemE, Uroporphyrinogen-III decarboxylase (COG0407; EC 4.1.1.37): AGRA3207_RS06455 (WP_231336251.1, 324 aa)
  uroporphyrinogen III + 4 H(+) = coproporphyrinogen III + 4 CO2
- HemN, Coproporphyrinogen III oxidase, SAM-dependent (COG0635; EC 1.3.98.3): AGRA3207_RS07955 (WP_231333912.1, 434 aa), AGRA3207_RS32670 (WP_231330969.1, 402 aa)
  coproporphyrinogen III + 2 S-adenosyl-L-methionine = protoporphyrinogen IX + 2 5'-deoxyadenosine + 2 L-methionine + 2 CO2
- HemY, Protoporphyrinogen IX oxidase (COG1232; EC 1.3.3.4): AGRA3207_RS06445 (WP_231333630.1, 499 aa)
  protoporphyrinogen IX + 3 O2 = protoporphyrin IX + 3 H2O2
- HemH, Protoheme ferro-lyase (ferrochelatase) (COG0276; EC 4.99.1.1): AGRA3207_RS07295 (WP_231333789.1, 306 aa)
- CysG2, Siroheme synthase (precorrin-2 oxidase/ferrochelatase domain) (COG1648; EC 1.3.1.76): AGRA3207_RS09360 (WP_231334172.1, 412 aa)
  precorrin-2 + NAD(+) = sirohydrochlorin + NADH + 2 H(+)
Not found in this genome: HemA (COG0373), HemF (COG0408), FldA (COG0716), HemJ (COG1981)
